Organism: Stutzerimonas degradans. Proteins placed by automatic annotation (unreviewed entries).

Member: S-methyl-5'-thioinosine phosphorylase (EC 2.4.2.44). Genes: CXK95_10755 (A0A8E2U1L0)
  S-methyl-5'-thioinosine + phosphate = 5-(methylsulfanyl)-alpha-D-ribose 1-phosphate + hypoxanthine [RHEA:30643]

Pathway: purine nucleoside salvage (purine metabolism) in Stutzerimonas degradans.
